Organism: Halarchaeum nitratireducens. Proteins placed by automatic annotation (unreviewed entries).

Sub-pathway: XMP from IMP
Step 1 of 1: IMP dehydrogenase (EC 1.1.1.205). Genes: guaB (GCM10009021_18370, A0A830GBI8)
  IMP + NAD(+) + H2O = XMP + NADH + H(+) [RHEA:11708]

Pathway: XMP biosynthesis via de novo pathway (purine metabolism) in Halarchaeum nitratireducens.
